Sphingolipid metabolism - Monosiga brevicollis
KEGG pathway mbr00600
Organism: Monosiga brevicollis (Eukaryotes > Protists > other Opisthokonta > Choanoflagellates)
Projected from a reference pathway through KEGG orthologs, so not all of it need apply to this organism.
Class: Metabolism > Lipid metabolism

## Sphingosine degradation (module M00100, complete in this genome)
1) Sphingosine => Sphingosine 1-phosphate. Sphingosine + ATP <=> Sphingosine 1-phosphate + ADP (R01926, EC 2.7.1.91). Catalysed by sphingosine kinase: MONBRDRAFT_33671.
2) Sphingosine 1-phosphate => Ethanolamine phosphate. Sphingosine 1-phosphate <=> Ethanolamine phosphate + Hexadecenal (R06516, EC 4.1.2.27). Catalysed by sphinganine-1-phosphate aldolase: MONBRDRAFT_32346, MONBRDRAFT_14889.

## Sphingosine biosynthesis (module M00099, partly present)
1) Palmitoyl-CoA => 3-Dehydrosphinganine. Palmitoyl-CoA + L-Serine <=> 3-Dehydrosphinganine + CoA + CO2 (R01281, EC 2.3.1.50). Catalysed by serine palmitoyltransferase: MONBRDRAFT_34401, MONBRDRAFT_20161.
2) 3-Dehydrosphinganine => Sphinganine. Reaction R02978. No gene is listed for this step.
3) Sphinganine => Dihydroceramide. Reaction R06517. No gene is listed for this step.
4) Dihydroceramide => N-Acylsphingosine. Dihydroceramide + 2 Ferrocytochrome b5 + Oxygen + 2 H+ <=> N-Acylsphingosine + 2 Ferricytochrome b5 + 2 H2O (R06519, EC 1.14.19.17). Catalysed by sphingolipid 4-desaturase/C4-monooxygenase: MONBRDRAFT_38045.
5) N-Acylsphingosine => Sphingosine. N-Acylsphingosine + H2O <=> Fatty acid + Sphingosine (R01494, EC 3.5.1.23). Catalysed by acid ceramidase: MONBRDRAFT_10877.

## Further reactions
* N-Acylsphingosine => Glucosylceramide. UDP-glucose + N-Acylsphingosine <=> UDP + Glucosylceramide (R01497, EC 2.4.1.80). Catalysed by ceramide glucosyltransferase: MONBRDRAFT_33437.
* Dihydroceramide => Sphinganine. Dihydroceramide + H2O <=> Fatty acid + Sphinganine (R06518, EC 3.5.1.23). Catalysed by dihydroceramidase: MONBRDRAFT_37733; acid ceramidase: MONBRDRAFT_10877.
* Sphinganine => Sphinganine 1-phosphate. ATP + Sphinganine <=> ADP + Sphinganine 1-phosphate (R02976, EC 2.7.1.91). Catalysed by sphingosine kinase: MONBRDRAFT_33671.
* Sphinganine 1-phosphate => Ethanolamine phosphate. Sphinganine 1-phosphate <=> Ethanolamine phosphate + Hexadecanal (R02464, EC 4.1.2.27). Catalysed by sphinganine-1-phosphate aldolase: MONBRDRAFT_32346, MONBRDRAFT_14889.
* Sphinganine 1-phosphate => Sphinganine. Sphinganine 1-phosphate + H2O <=> Sphinganine + Orthophosphate (R06520, EC 3.1.3.4, 3.1.3.-). Catalysed by sphingosine-1-phosphate phosphatase 1: MONBRDRAFT_31293.
* Phytoceramide => Phytosphingosine. Phytoceramide + H2O <=> Fatty acid + Phytosphingosine (R06528, EC 3.5.1.23). Catalysed by acid ceramidase: MONBRDRAFT_10877.
* N-Acylsphingosine => Ceramide 1-phosphate. ATP + N-Acylsphingosine <=> ADP + Ceramide 1-phosphate (R01495, EC 2.7.1.138). Catalysed by ceramide kinase: MONBRDRAFT_11991.
* Ceramide 1-phosphate => N-Acylsphingosine. Ceramide 1-phosphate + H2O <=> N-Acylsphingosine + Orthophosphate (R06522, EC 3.1.3.4, 3.1.3.-). Catalysed by sphingosine-1-phosphate phosphatase 1: MONBRDRAFT_31293.
* Galactosylceramide => N-Acylsphingosine. Galactosylceramide + H2O <=> D-Galactose + N-Acylsphingosine (R03617, EC 3.2.1.46). Catalysed by galactosylceramidase: MONBRDRAFT_480, MONBRDRAFT_566.
* Digalactosylceramide => Galactosylceramide. Digalactosylceramide + H2O <=> Galactosylceramide + D-Galactose (R04019, EC 3.2.1.22). Catalysed by alpha-galactosidase: MONBRDRAFT_34585, MONBRDRAFT_30876, MONBRDRAFT_32350, MONBRDRAFT_28470, MONBRDRAFT_23493, MONBRDRAFT_29066, MONBRDRAFT_7758.
* Sulfatide => Galactosylceramide. Sulfatide + H2O <=> Galactosylceramide + Sulfate (R04856, EC 3.1.6.8). Catalysed by arylsulfatase A: MONBRDRAFT_23070, MONBRDRAFT_28173, MONBRDRAFT_13963, MONBRDRAFT_11941.
* Psychosine => Sphingosine. Psychosine + H2O <=> D-Galactose + Sphingosine (R13179, EC 3.2.1.46). Catalysed by galactosylceramidase: MONBRDRAFT_480, MONBRDRAFT_566.
* Glucosylceramide => N-Acylsphingosine. Glucosylceramide + H2O <=> D-Glucose + N-Acylsphingosine (R01498, EC 3.2.1.45). Catalysed by non-lysosomal glucosylceramidase: MONBRDRAFT_32681.
* Lactosylceramide => Glucosylceramide. Lactosylceramide + H2O <=> Glucosylceramide + D-Galactose (R03355, EC 3.2.1.23). Catalysed by beta-galactosidase: MONBRDRAFT_22533.
* Lactosylceramide sulfate => Lactosylceramide. Lactosylceramide sulfate + H2O <=> Lactosylceramide + Sulfate (R12961, EC 3.1.6.8). Catalysed by arylsulfatase A: MONBRDRAFT_23070, MONBRDRAFT_28173, MONBRDRAFT_13963, MONBRDRAFT_11941.
* Gangliotriaosylceramide-II3 sulfate => Lactosylceramide sulfate. Gangliotriaosylceramide-II3 sulfate + H2O <=> Lactosylceramide sulfate + N-Acetyl-D-galactosamine (R12963, EC 3.2.1.52). Catalysed by hexosaminidase: MONBRDRAFT_18960, MONBRDRAFT_15452, MONBRDRAFT_25125, MONBRDRAFT_21466, MONBRDRAFT_12187, MONBRDRAFT_38414.
* Sphingosine 1-phosphate => Sphingosine. Sphingosine 1-phosphate + H2O <=> Sphingosine + Orthophosphate (R06521, EC 3.1.3.4, 3.1.3.-). Catalysed by sphingosine-1-phosphate phosphatase 1: MONBRDRAFT_31293.
* GM4 => Galactosylceramide. Galactosylceramide + N-Acetylneuraminate <=> GM4 + H2O (R04018, EC 3.2.1.18). Catalysed by sialidase-1: MONBRDRAFT_22854, MONBRDRAFT_28502.
* Globoside => alpha-D-Galactosyl-(1->4)-beta-D-galactosyl-(1->4)-beta-D-glucosyl-(1<->1)-ceramide. alpha-D-Galactosyl-(1->4)-beta-D-galactosyl-(1->4)-beta-D-glucosyl-(1<->1)-ceramide + N-Acetyl-D-galactosamine <=> Globoside + H2O (R04184, EC 3.2.1.52). Catalysed by hexosaminidase: MONBRDRAFT_18960, MONBRDRAFT_15452, MONBRDRAFT_25125, MONBRDRAFT_21466, MONBRDRAFT_12187, MONBRDRAFT_38414.
* alpha-D-Galactosyl-(1->4)-beta-D-galactosyl-(1->4)-beta-D-glucosyl-(1<->1)-ceramide => Lactosylceramide. alpha-D-Galactosyl-(1->4)-beta-D-galactosyl-(1->4)-beta-D-glucosyl-(1<->1)-ceramide + H2O <=> D-Galactose + Lactosylceramide (R03618, EC 3.2.1.22). Catalysed by alpha-galactosidase: MONBRDRAFT_34585, MONBRDRAFT_30876, MONBRDRAFT_32350, MONBRDRAFT_28470, MONBRDRAFT_23493, MONBRDRAFT_29066, MONBRDRAFT_7758.
* D-Galactosyl-N-acetyl-D-galactosaminyl-(N-acetylneuraminyl)-D-galactosyl-D-glucosylceramide => N-Acetyl-D-galactosaminyl-(N-acetylneuraminyl)-D-galactosyl-D-glucosylceramide. D-Galactosyl-N-acetyl-D-galactosaminyl-(N-acetylneuraminyl)-D-galactosyl-D-glucosylceramide + H2O <=> N-Acetyl-D-galactosaminyl-(N-acetylneuraminyl)-D-galactosyl-D-glucosylceramide + D-Galactose (R04633, EC 3.2.1.23). Catalysed by beta-galactosidase: MONBRDRAFT_22533.
* N-Acetyl-D-galactosaminyl-(N-acetylneuraminyl)-D-galactosyl-D-glucosylceramide => GM3. N-Acetyl-D-galactosaminyl-(N-acetylneuraminyl)-D-galactosyl-D-glucosylceramide + H2O <=> GM3 + N-Acetyl-D-galactosamine (R04586, EC 3.2.1.52). Catalysed by hexosaminidase: MONBRDRAFT_18960, MONBRDRAFT_15452, MONBRDRAFT_25125, MONBRDRAFT_21466, MONBRDRAFT_12187, MONBRDRAFT_38414.
* GM3 => Lactosylceramide. Lactosylceramide + N-Acetylneuraminate <=> GM3 + H2O (R03491, EC 3.2.1.18). Catalysed by sialidase-1: MONBRDRAFT_22854, MONBRDRAFT_28502.
* GA1 => GA2. GA1 + H2O <=> GA2 + D-Galactose (R05112, EC 3.2.1.23). Catalysed by beta-galactosidase: MONBRDRAFT_22533.
* GA2 => Lactosylceramide. GA2 + H2O <=> Lactosylceramide + N-Acetyl-D-galactosamine (R03492, EC 3.2.1.52). Catalysed by hexosaminidase: MONBRDRAFT_18960, MONBRDRAFT_15452, MONBRDRAFT_25125, MONBRDRAFT_21466, MONBRDRAFT_12187, MONBRDRAFT_38414.
* D-Glucosylsphingosine => Sphingosine. D-Glucosylsphingosine + H2O <=> D-Glucose + Sphingosine (R13178, EC 3.2.1.45). Catalysed by non-lysosomal glucosylceramidase: MONBRDRAFT_32681.

## Other genes on the map
* MONBRDRAFT_38189: hypothetical protein [K12383]

## Modules complete in this genome
* Sphingosine degradation (M00100)
